Pathway: beta-Lactam resistance - Sulfonitrofixus jiaomeiensis
KEGG pathway sji01501
Organism: Sulfonitrofixus jiaomeiensis (Prokaryotes > Bacteria > Campylobacterota > Sulfonitrofixus)
Projected from a reference pathway through KEGG orthologs, so not all of it need apply to this organism.
Only part of this genome's gene assignments is listed here.
Class: Human Diseases > Drug resistance: antimicrobial

Interactions and regulation (reference wiring, genes placed by orthology)
Key: -> activation, -| inhibition, => induced expression, =| repressed expression, --- binding, -+- dissociation, ..> indirect effect, -/- lost interaction, ... state change.
beta-Lactam antibiotics -| mrdA; WCY20_11970 [ftsI]; WCY20_06275 [tolC]/WCY20_13730 [oprM]

Genes
WCY20_11970: penicillin-binding protein 2 [K03587; EC 3.4.16.4]
mrdA (WCY20_07250): penicillin-binding protein 2 [K05515; EC 3.4.16.4]
WCY20_06275: TolC family protein [K12340]
WCY20_13730: efflux transporter outer membrane subunit [K18139]
